MapMan bin: Cell wall organisation > cutin and suberin > cuticular lipid formation > monoacylglyceryl ester monomer biosynthesis > cutin sn-glycerol-3-phosphate acyltransferase
Species: Aquilegia oxysepala
Database: MapMan bin assignment (PLAZA 5.0)
Identifier: 21.9.1.5.1
Parent bin: Cell wall organisation > cutin and suberin > cuticular lipid formation > monoacylglyceryl ester monomer biosynthesis

Genes assigned to this bin (3):
- Aqoxy2G00945
- Aqoxy4G02639
- Aqoxy7G00290
